Organism: Echinostoma caproni. Proteins placed by automatic annotation (unreviewed entries).

Other members. Genes: ECPE_LOCUS9861 (A0A183ASC6)

Pathway: isopentenyl diphosphate biosynthesis via mevalonate pathway (isoprenoid biosynthesis) in Echinostoma caproni.
